# D-Amino acid metabolism - Barrientosiimonas endolithica
KEGG pathway bei00470
Organism: Barrientosiimonas endolithica (Prokaryotes > Bacteria > Actinomycetota > Barrientosiimonas)
The steps and any description are KEGG's general ones. This genome's genes are matched to them by orthology.
Class: Metabolism > Metabolism of other amino acids

[Reactions]
L-Alanine <=> D-Alanine (R00401, EC 5.1.1.1). Catalysed by alanine racemase: alr (GCM100_28250).
D-Alanine => D-Alanyl-D-alanine. ATP + 2 D-Alanine <=> ADP + Orthophosphate + D-Alanyl-D-alanine (R01150, EC 6.3.2.4). Catalysed by D-alanine-D-alanine ligase: ddl (GCM100_23690).
L-Aspartate <=> D-Aspartate (R00491, EC 5.1.1.13). Catalysed by aspartate racemase: racD (GCM100_27320).
D-Glutamine => D-Glutamate. D-Glutamine + H2O <=> D-Glutamate + Ammonia (R01579, EC 3.5.1.2). Catalysed by glutaminase: glsA (GCM100_16550).
D-Glutamate => UDP-N-acetylmuramoyl-L-alanyl-D-glutamate. ATP + UDP-N-acetylmuramoyl-L-alanine + D-Glutamate <=> ADP + Orthophosphate + UDP-N-acetylmuramoyl-L-alanyl-D-glutamate (R02783, EC 6.3.2.9). Catalysed by UDP-N-acetylmuramoylalanine--D-glutamate ligase: murD (GCM100_12670).
N-Acetyl-D-glutamate <=> N-Acetyl-L-glutamate (R13097, EC 5.1.1.25). Catalysed by L-Ala-D/L-Glu epimerase / N-acetyl-D-glutamate racemase: GCM100_37010.
L-Glutamate <=> D-Glutamate (R00260, EC 5.1.1.3). Catalysed by glutamate racemase: murI (GCM100_10070).
D-Phenylalanine => Phenylpyruvate. D-Phenylalanine + H2O + Quinone <=> Phenylpyruvate + Ammonia + Hydroquinone (R01374, EC 1.4.5.1). Catalysed by D-amino-acid dehydrogenase: GCM100_02000.
LL-2,6-Diaminoheptanedioate <=> meso-2,6-Diaminoheptanedioate (R02735, EC 5.1.1.7). Catalysed by diaminopimelate epimerase: GCM100_11870.
meso-2,6-Diaminoheptanedioate => L-Lysine. meso-2,6-Diaminoheptanedioate <=> L-Lysine + CO2 (R00451, EC 4.1.1.20). Catalysed by diaminopimelate decarboxylase: lysA (GCM100_08740).
